AMP biosynthesis via salvage pathway in Catenisphaera adipataccumulans

Class: Purine metabolism. Proteins placed by automatic annotation (unreviewed entries).

Sub-pathway: AMP from ADP
Step 1 of 1: adenylate kinase (EC 2.7.4.3). Genes: adk (HNQ47_001573, A0A7W8FWQ9)
  AMP + ATP = 2 ADP [RHEA:12973]

Sub-pathway: AMP from adenine
Step 1 of 1: adenine phosphoribosyltransferase (EC 2.4.2.7). Genes: apt (HNQ47_001945, A0A7W8CYE4)
  AMP + diphosphate = 5-phospho-alpha-D-ribose 1-diphosphate + adenine [RHEA:16609]
